Enzyme classification > EC_3 hydrolases > EC_3.5 hydrolase acting on carbon-nitrogen bond, other than peptide bond
Beta vulgaris subsp. vulgaris, MapMan bin assignment (MapMan store resource 534)

Identifier: 50.3.5
Parent bin: Enzyme classification > EC_3 hydrolases

Genes assigned to this bin (5):
bv9_215880_hekq, bv9_215890_kynh, bv3_070150_wgkq, bv9_215870_iypd, bv9_215860_ztiz
